A KEGG organism pathway
Organism: Polaromonas sp. JS666 (Prokaryotes > Bacteria > Betaproteobacteria > Polaromonas)
Genes are placed on KEGG's reference pathway by orthology. The organism may not use every step.

Genes:
- Bpro_4603: arginase [K01476; EC 3.5.3.1]
- Bpro_0821: Ubiquinol-cytochrome c reductase, iron-sulfur subunit [K00411; EC 7.1.1.8]
- Bpro_3500: Ubiquinol-cytochrome c reductase, iron-sulfur subunit [K00411; EC 7.1.1.8]

The pathway described above: Efferocytosis - Polaromonas sp. JS666
KEGG pathway pol04148
Class: Cellular Processes > Transport and catabolism
